Organism: Drosophila melanogaster

Inferred computationally, by protein orthology, from the curated human pathway; names of forms and residue numbers follow that pathway's proteins.

Steps in order:

Step 1: ROS,RNS oxidize ACO2:4Fe-4S
Inputs: ACO2:4Fe-4S + ROS,RNS
Outputs: ACO2:3Fe-4S + Fe2+
Compartment: mitochondrial matrix
Catalysed by: ACO2:4Fe-4S, molecular sensor activity
Where:
  ACO2:4Fe-4S = complex of (4Fe-4S)(2+), mAcon1
  (4Fe-4S)(2+) = tetra-mu3-sulfido-tetrairon(2+)
  ROS,RNS = any of NO2, O2.-, ONOO-, hydroxyl, H2O2, CO3.-, NO
  NO2 = nitrogen dioxide
  O2.- = superoxide
  ONOO- = peroxynitrite
  CO3.- = (dioxido)oxidocarbonate(.1-)
  NO = nitric oxide
  ACO2:3Fe-4S = complex of (3Fe-4S)(1+), mAcon1
  (3Fe-4S)(1+) = Fe3S4 iron-sulfur cluster
References, PMID: 17349934, 11848830, 1315737
Leads to: step 2

Step 2: Frataxin transfers Fe2+ to ACO2
Inputs: ACO2:3Fe-4S + 2 Iron:FXN
Outputs: fh + ACO2:4Fe-4S + Fe2+
Compartment: mitochondrial matrix
Catalysed by: 2 Iron:FXN, iron chaperone activity
Where:
  2 Iron:FXN = complex of fh, 2 Fe2+
References, PMID: 9989622, 36738801, 15247478

Step 3: FAD attaches to SDHA
Inputs: SDHA + FAD
Outputs: FAD-SDHA (SdhA)
Compartment: mitochondrial matrix
Catalysed by: SDHA, FAD binding
Positive regulators: FUMA | CG14757
Where:
  FAD-SDHA (SdhA): with 1'-(8alpha-FAD)-L-histidine at 99
  FUMA = fumarate(2-)
References, PMID: 36089066, 19628817
Leads to: step 4

Step 4: SDHAF4 binds to FAD-SDHA
Inputs: FAD-SDHA (SdhA) + Sirup
Outputs: FAD-SDHA:SDHAF4
Compartment: mitochondrial matrix
Where:
  FAD-SDHA:SDHAF4 = complex of FAD-SDHA (SdhA), Sirup
References, PMID: 35037426, 24954416

Participating genes (5): CG14757, SdhA, Sirup, fh, mAcon1

These steps make up the pathway: Maturation of TCA enzymes and regulation of TCA cycle
Reactome R-DME-9854311

Part of: Citric acid cycle (TCA cycle)

References, PMID: 36581208